Organism: Cajanus Cajan
Source: PigeonpeaCyc enzyme list, placed on PMN pathways by enzyme name (computationally predicted pathway/genome database)

Reactions in order:
1. H+ + pyruvate => acetaldehyde + CO2 (EC 4.1.1.1)
   enzyme: pyruvate decarboxylase, encoded by CAJAN_31091.1, CAJAN_32197.1
2. acetaldehyde + NADH + H+ <=> ethanol + NAD+ (EC 1.1.1.1)
   enzyme: alcohol dehydrogenase, encoded by CAJAN_20336.1, CAJAN_37579.1, CAJAN_23700.1, CAJAN_17581.1, CAJAN_08876.1, CAJAN_09712.1, CAJAN_44301.1, CAJAN_05654.1, CAJAN_37613.1, CAJAN_15751.1, CAJAN_02212.1, CAJAN_02764.1, CAJAN_03514.1, CAJAN_41227.1, CAJAN_21123.1

Genes (17): CAJAN_31091.1, CAJAN_32197.1, CAJAN_20336.1, CAJAN_37579.1, CAJAN_23700.1, CAJAN_17581.1, CAJAN_08876.1, CAJAN_09712.1, CAJAN_44301.1, CAJAN_05654.1, CAJAN_37613.1, CAJAN_15751.1, CAJAN_02212.1, CAJAN_02764.1, CAJAN_03514.1, CAJAN_41227.1, CAJAN_21123.1

This is the pathway pyruvate fermentation to ethanol II

Identifier: PWY-5486
Synonyms: pyruvic acid fermentation to ethanol II
Pathway class: Pyruvate Fermentation to Ethanol
Linked pathways: pyruvate -> chitin deacetylation
Evidence in the reference record: computational

Summary (from the reference record of this pathway):
Plants need to be able to survive under low oxygen conditions, for example, during flooding. In order to be able to maintain glycolysis under these conditions, they need to regenerate NAD+ through fermentation. There is evidence for the presence of the two enzymes required for the conversion of pyruvate to ethanol via an acetaldehyde intermediate in Arabidopsis [PMID 12857811]. In general, this is a common natural pathway that is also used for the generation of alcoholic beverages and breads. The enzyme pyruvate decarboxylase (PDC) catalyzes the key step of this pathway. This enzyme is common in higher plants and fungi, but is rare in prokaryotes, and completely absent in animals[PMID 9655927]. The only prokaryotes in which PDC activity has been confirmed (as of 2007) are Zymomonas mobilis, Sarcina ventriculi, Clostridium botulinum, Acetobacter species and Erwinia amylovora. While the pathway in mostly known for its occurence in yeast, it is also common in higher plants upon conditions of oxygen deprivation caused by flooding (see sucrose degradation II (sucrose synthase)). General Background This pathway describes a fermentation of pyruvate to ethanol, a common natural pathway that is also used for the generation of alcoholic beverages and breads. The enzyme ENZRXN-12106 (PDC) catalyzes the key step of this pathway. This enzyme is common in higher plants and fungi, but is rare in prokaryotes, and completely absent in animals [PMID 9655927]. The only prokaryotes in which PDC activity has been confirmed (as of 2007) are Zymomonas mobilis, Clostridium ventriculi, Clostridium botulinum, Acetobacter species and Erwinia amylovora. While the pathway in mostly known for its occurence in yeast, it is also common in higher plants upon conditions of oxygen deprivation caused by flooding (see sucrose degradation II (sucrose synthase)).
